Phytohormone action > abscisic acid > perception and signalling > perception modulator (ABAR)
Arabidopsis thaliana, MapMan bin assignment (PLAZA 5.0)

Identifier: 11.1.2.6
Parent bin: Phytohormone action > abscisic acid > perception and signalling

Genes assigned to this bin (1):
- GUN5 (magnesium-chelatase subunit chlH, chloroplast, putative / Mg-protoporphyrin IX chelatase, putative (CHLH))
